One subsystem of EMBL GEMs Nocardioides psychrotolerans CGMCC 1 11156, a genome-scale metabolic model of Nocardioides psychrotolerans CGMCC 1 11156: 3 reactions and 4 genes.
The model file names no subsystems; reactions are grouped by the subsystem or pathway that their identifiers have in BiGG, VMH, KEGG or MetaCyc, so a group may be only a fragment of its pathway.

1. Menaquinone:FAD oxidoreductase
   Flavin adenine dinucleotide reduced + Menaquinone 8 -> Flavin adenine dinucleotide oxidized + Menaquinol 8  (cytosol)
   Genes: WP_091111577.1 and WP_091111579.1 and WP_091116822.1

2. NAD:FAD oxidoreductase
   Flavin adenine dinucleotide reduced + 2 Nicotinamide adenine dinucleotide + Ferredoxin (reduced form 4:2) <-> Flavin adenine dinucleotide oxidized + 2 Nicotinamide adenine dinucleotide - reduced + Ferredoxin (oxidized form 4:2)  (cytosol)
   Genes: WP_091111577.1 and WP_091111579.1

3. Succinate dehydrogenase cytochrome b
   Flavin adenine dinucleotide reduced + Ubiquinone -> Flavin adenine dinucleotide oxidized + Ubiquinol  (cytosol)
   Genes: WP_091116080.1

Subsystem: Energy Metabolism